A KEGG organism pathway
Organism: Chromobacterium violaceum (Prokaryotes > Bacteria > Betaproteobacteria > Chromobacterium)
Derived from the reference map by orthology, which does not show that the pathway is active here.

Reactions:
* D-Glucose 1-phosphate => UDP-glucose. UTP + D-Glucose 1-phosphate <=> Diphosphate + UDP-glucose (R00289, EC 2.7.7.9). Catalysed by UTP--glucose-1-phosphate uridylyltransferase: galU (CV_3901).
* D-Glucose 1-phosphate <=> D-Glucose 6-phosphate (R08639, EC 5.4.2.2). Catalysed by phosphomannomutase / phosphoglucomutase: algC (CV_2172).
* D-Glucose 1-phosphate => CDP-glucose. CTP + D-Glucose 1-phosphate <=> Diphosphate + CDP-glucose (R00956, EC 2.7.7.33). Catalysed by glucose-1-phosphate cytidylyltransferase: ddhA (CV_3893).
* D-Glucose => D-Glucose 6-phosphate. ATP + D-Glucose <=> ADP + D-Glucose 6-phosphate (R00299, EC 2.7.1.2). Catalysed by glucokinase: glk (CV_0147).
* D-Glucose 6-phosphate <=> D-Fructose 6-phosphate (R00771, EC 5.3.1.9). Catalysed by glucose-6-phosphate isomerase: pgi2 (CV_0149), pgi1 (CV_2369).
* alpha,alpha'-Trehalose 6-phosphate => D-Glucose + D-Glucose 6-phosphate. H2O + alpha,alpha'-Trehalose 6-phosphate <=> D-Glucose + D-Glucose 6-phosphate (R00837, EC 3.2.1.93). Catalysed by trehalose-6-phosphate hydrolase: treC (CV_3299).
* alpha,alpha-Trehalose => alpha,alpha'-Trehalose 6-phosphate. alpha,alpha-Trehalose + Protein N(pi)-phospho-L-histidine <=> alpha,alpha'-Trehalose 6-phosphate + Protein histidine (R02780, EC 2.7.1.201). Catalysed by trehalose PTS system EIIBC or EIIBCA component: treB (CV_3300).
* 6-Phospho-beta-D-glucosyl-(1,4)-D-glucose => D-Glucose 6-phosphate + D-Glucose. 6-Phospho-beta-D-glucosyl-(1,4)-D-glucose + H2O <=> D-Glucose + D-Glucose 6-phosphate (R00839, EC 3.2.1.86). Catalysed by 6-phospho-beta-glucosidase: bglB (CV_1272).
* Starch => D-Glucose. Starch + H2O <=> D-Glucose + Starch (R01790, EC 3.2.1.3). Catalysed by glucoamylase: CV_3490.
* Dextrin => D-Glucose. Dextrin + H2O <=> D-Glucose + Dextrin (R01791, EC 3.2.1.3). Catalysed by glucoamylase: CV_3490.
* D-Fructose => D-Fructose 6-phosphate. ATP + D-Fructose <=> ADP + D-Fructose 6-phosphate (R00760, EC 2.7.1.4). Catalysed by fructokinase: pfkB (CV_1424).
* UDP-glucose => Cellulose. UDP-glucose + Cellulose <=> UDP + Cellulose (R02889, EC 2.4.1.12). Catalysed by cellulose synthase (UDP-forming): bscA (CV_2678).

This pathway is Starch and sucrose metabolism - Chromobacterium violaceum.
KEGG pathway cvi00500
Class: Metabolism > Carbohydrate metabolism
